Organism: Halorubrum cibi. Proteins placed by automatic annotation (unreviewed entries).

Sub-pathway: D-glyceraldehyde 3-phosphate and glycerone phosphate from D-glucose
Step 2 of 4: glucose-6-phosphate isomerase (EC 5.3.1.9). Genes: pgi (SAMN06264867_10174, A0A521ADC6)
  alpha-D-glucose 6-phosphate = beta-D-fructose 6-phosphate [RHEA:11816]

Sub-pathway: D-glyceraldehyde 3-phosphate from glycerone phosphate
Step 1 of 1: triose-phosphate isomerase (EC 5.3.1.1). Genes: tpiA (SAMN06264867_102139, A0A521BBW0)
  D-glyceraldehyde 3-phosphate = dihydroxyacetone phosphate [RHEA:18585]

Sub-pathway: pyruvate from D-glyceraldehyde 3-phosphate
Step 1 of 5: glyceraldehyde-3-phosphate dehydrogenase (phosphorylating) (EC 1.2.1.12); glyceraldehyde-3-phosphate dehydrogenase (NAD(P)(+)) (phosphorylating) (EC 1.2.1.59). Genes: gap (SAMN06264867_102272, A0A521BI73)
  D-glyceraldehyde 3-phosphate + phosphate + NAD(+) = (2R)-3-phospho-glyceroyl phosphate + NADH + H(+) [RHEA:10300]
  D-glyceraldehyde 3-phosphate + phosphate + NADP(+) = (2R)-3-phospho-glyceroyl phosphate + NADPH + H(+) [RHEA:10296]
Step 2 of 5: phosphoglycerate kinase (EC 2.7.2.3). Genes: pgk (SAMN06264867_104168, A0A521CHR6)
  (2R)-3-phosphoglycerate + ATP = (2R)-3-phospho-glyceroyl phosphate + ADP [RHEA:14801]
Step 3 of 5: phosphoglycerate mutase (2,3-diphosphoglycerate-dependent) (EC 5.4.2.11); phosphoglycerate mutase (2,3-diphosphoglycerate-independent) (EC 5.4.2.12). Genes: gpmI (SAMN06264867_105150, A0A521CVZ4)
  (2R)-2-phosphoglycerate = (2R)-3-phosphoglycerate [RHEA:15901]
Step 4 of 5: phosphopyruvate hydratase (EC 4.2.1.11). Genes: eno (SAMN06264867_10545, A0A521CQY6)
  (2R)-2-phosphoglycerate = phosphoenolpyruvate + H2O [RHEA:10164]
Step 5 of 5: pyruvate kinase (EC 2.7.1.40). Genes: SAMN06264867_108130 (A0A521DXS5)
  pyruvate + ATP = phosphoenolpyruvate + ADP + H(+) [RHEA:18157]

Pathway: glycolysis (carbohydrate degradation) in Halorubrum cibi.
